Sucrose metabolism in Sporofaciens musculi

Class: Glycan biosynthesis. Proteins placed by automatic annotation (unreviewed entries).

Other members. Genes: GN277_18730 (A0A7X3SK93)
